Base excision repair - Trichormus variabilis
KEGG pathway ava03410
Organism: Trichormus variabilis (Prokaryotes > Bacteria > Cyanobacteriota > Trichormus)
Derived from the reference map by orthology, which does not show that the pathway is active here.
Class: Genetic Information Processing > Replication and repair

Base excision repair (BER) is the predominant DNA damage repair pathway for the processing of small base lesions, derived from oxidation and alkylation damages. BER is normally defined as DNA repair initiated by lesion-specific DNA glycosylases and completed by either of the two sub-pathways: short-patch BER where only one nucleotide is replaced and long-patch BER where 2-13 nucleotides are replaced. Each sub-pathway of BER relies on the formation of protein complexes that assemble at the site of the DNA lesion and facilitate repair in a coordinated fashion. This process of complex formation appears to provide an increase in specificity and efficiency to the BER pathway, thereby facilitating the maintenance of genome integrity by preventing the accumulation of highly toxic repair intermediates.

Genes:
Ava_1731: DNA-(apurinic or apyrimidinic site) lyase / endonuclease III [K10773; EC 3.2.2.-, 4.2.99.18]
Ava_1271: Formamidopyrimidine-DNA glycosylase / DNA-(apurinic or apyrimidinic site) lyase [K10563; EC 3.2.2.23, 4.2.99.18]
Ava_0893: Phage SPO1 DNA polymerase-related protein [K21929; EC 3.2.2.27]
Ava_2559: Exodeoxyribonuclease III [K01142; EC 3.1.11.2]
Ava_0825: putative exonuclease, RecJ-like protein [K07462; EC 3.1.-.-]
Ava_2372: exonuclease RecJ [K07462; EC 3.1.-.-]
Ava_0313: NAD-dependent DNA ligase [K01972; EC 6.5.1.2]
